Gut microbiome atlas model msp_1319: Pentose phosphate pathway
Organism: unclassified Christensenellaceae-Catabacteriaceae (metagenomic species pangenome msp_1319)
13 reactions.
The model file names no subsystems; reactions are grouped by the subsystem or pathway that their identifiers have in BiGG, VMH, KEGG or MetaCyc, so a group may be only a fragment of its pathway.

- ATP + D-Ribose -> ADP + ribose-5-phosphate in the cytosol. ATP:D-ribose 5-phosphotransferase (EC 2.7.1.15), no gene assigned.
- ATP + ribose-5-phosphate -> AMP + PRPP in the cytosol. ATP:D-ribose-5-phosphate pyrophosphotransferase (EC 2.7.6.1), no gene assigned.
- ribose-5-phosphate <-> D-Ribulose5-phosphate in the cytosol. D-Ribose-5-phosphate ketol-isomerase (EC 5.3.1.6), no gene assigned.
- NADP + 6-Phospho-D-gluconate <-> NADPH + CO2 + D-Ribulose5-phosphate in the cytosol. 6-Phospho-D-gluconate:NADP+ 2-oxidoreductase (decarboxylating) (EC 1.1.1.44), no gene assigned.
- D-Ribulose5-phosphate <-> D-Xylulose5-phosphate in the cytosol. D-Ribulose-5-phosphate 3-epimerase (EC 5.1.3.1), no gene assigned.
- Formaldehyde + D-Ribulose5-phosphate -> D-arabino-6-Phospho-hex-3-ulose in the cytosol. D-arabino-3-Hexulose 6-phosphate formaldehyde-lyase (EC 4.1.2.-), no gene assigned.
- Ribose 1-phosphate <-> ribose-5-phosphate in the cytosol. D-Ribose 1,5-phosphomutase (EC 5.4.2.2, 5.4.2.7), no gene assigned.
- ATP + 2-keto-3-deoxygluconate -> ADP + 2-Keto-3-deoxy-6-phosphogluconate in the cytosol. ATP:2-dehydro-3-deoxy-D-gluconate 6-phosphotransferase (EC 2.7.1.45), no gene assigned.
- 2-Keto-3-deoxy-6-phosphogluconate <-> Pyruvate + Glyceraldehyde3-phosphate in the cytosol. 2-dehydro-3-deoxy-D-gluconate-6-phosphate (EC 4.1.2.14), no gene assigned.
- deoxyribose-5-phosphate <-> Acetaldehyde + Glyceraldehyde3-phosphate in the cytosol. 2-Deoxy-D-ribose-5-phosphate acetaldehyde-lyase (EC 4.1.2.4), no gene assigned.
- Glyceraldehyde3-phosphate + Sedoheptulose7-phosphate -> ribose-5-phosphate + D-Xylulose5-phosphate in the cytosol. Sedoheptulose-7-phosphate:D-glyceraldehyde-3-phosphate (EC 2.2.1.1), no gene assigned.
- deoxyribose-1-phosphate <-> deoxyribose-5-phosphate in the cytosol. 2-Deoxy-D-ribose 1-phosphate 1,5-phosphomutase (EC 5.4.2.7), no gene assigned.
- ATP + Glycerate -> ADP + 2-Phospho-D-glycerate in the cytosol. glycerate kinase (EC 2.7.1.31), no gene assigned.